# Multi-process regulation > Rop-GTPase regulatory system > RopGEF guanine nucleotide exchange factor activities > exchange factor (DHR2)

Organism: Zea mays
Source: MapMan bin assignment (PLAZA 5.0)

Genes assigned to this bin (2):
- LOC103639174 (guanine nucleotide exchange factor SPIKE 1)
- LOC100273928 (uncharacterized LOC100273928)

Identifier: 27.4.3.2
Parent bin: Multi-process regulation > Rop-GTPase regulatory system > RopGEF guanine nucleotide exchange factor activities
